PpGpp biosynthesis in Marinomonas rhizomae

Class: Purine metabolism. Proteins placed by automatic annotation (unreviewed entries).

Sub-pathway: ppGpp from GDP
Step 1 of 1: guanosine-3',5'-bis(diphosphate) 3'-diphosphatase (EC 3.1.7.2). Genes: DFP80_102249 (A0A366JE41)
  guanosine 3',5'-bis(diphosphate) + H2O = GDP + diphosphate + H(+) [RHEA:14253]
